MapMan bin: Cytoskeleton organisation > actin and tubulin folding > Prefoldin co-chaperone complex > component PFD3
Species: Salvia bowleyana
Database: MapMan bin assignment (PLAZA 5.0)
Identifier: 20.3.2.3
Parent bin: Cytoskeleton organisation > actin and tubulin folding > Prefoldin co-chaperone complex

Genes assigned to this bin (1):
- SalBow5G2618
